Organism: Rattus rattus
Source: Rat Genome Database Pathway Ontology annotations
Evidence codes: ISO sequence orthology

Genes annotated directly (4):
- Braf (B-Raf proto-oncogene, serine/threonine kinase): ISO PMID:17126425
- Kras (KRAS proto-oncogene, GTPase): ISO PMID:16112461
- Map2k1 (mitogen-activated protein kinase kinase 1): ISO PMID:20951313
- Raf1 (Raf-1 proto-oncogene, serine/threonine kinase): ISO PMID:17126425

Pathway: altered extracellular signal-regulated Raf/Mek/Erk signaling pathway
A Raf/Mek/Erk signaling pathway that deviates from what its normal course should be. Aberrant Raf/Mek/Erk signaling has been implicated in many types of cancer.
Identifier: PW:0000602
Parent terms: is a the extracellular signal-regulated Raf/Mek/Erk signaling pathway; is a altered mitogen activated protein kinase pathway
